NAD Metabolism in Dichelobacter nodosus VCS1703A
Subsystem of EMBL GEMs Dichelobacter nodosus VCS1703A, a genome-scale metabolic model of Dichelobacter nodosus VCS1703A. It holds 4 reactions and 2 genes.
The model file names no subsystems; reactions are grouped by the subsystem or pathway that their identifiers have in BiGG, VMH, KEGG or MetaCyc, so a group may be only a fragment of its pathway.

- ATP + Deamino-NAD+ + L-Glutamine + H2O => AMP + L-Glutamate + H+ + NAD+ + Diphosphate in the cytosol. Nicotinate-mononucleotide adenylyltransferase (EC 6.3.5.1), encoded by nadE.
- H2O + NMN => Phosphate + N Ribosylnicotinamide C11H15N2O5 in the cytosol. Nicotinamide ribonucleotide phosphohydrolase (EC 3.1.3.5), encoded by sucC.
- H+ + Nicotinate + Alpha-D-Ribose 1-phosphate => Phosphate + Nicotinate D-ribonucleoside in the cytosol. Nucleotide phosphatase (EC 2.4.2.1), no gene assigned.
- ATP + Nicotinate D-ribonucleoside => ADP + H+ + Nicotinate D-ribonucleotide in the cytosol. Nicotinate D-ribonucleotide synthase (ATP) (EC 2.7.1.173), encoded by sucC.

Genes: nadE, sucC